Organism: Tritonibacter multivorans. Proteins placed by automatic annotation (unreviewed entries).

Sub-pathway: pyridoxal 5'-phosphate from pyridoxine 5'-phosphate
Step 1 of 1: pyridoxal 5'-phosphate synthase (EC 1.4.3.5). Genes: pdxH (TRM7557_03608, A0A0P1GJ25)
  pyridoxine 5'-phosphate + O2 = pyridoxal 5'-phosphate + H2O2 [RHEA:15149]
  pyridoxamine 5'-phosphate + O2 + H2O = pyridoxal 5'-phosphate + H2O2 + NH4(+) [RHEA:15817]

Pathway: pyridoxal 5'-phosphate salvage (cofactor metabolism) in Tritonibacter multivorans.
